Organism: Obesumbacterium proteus DSM 2777, genome GCF_001586165.1 (Gammaproteobacteria); 13 of 15 orthologous groups of one pathway present.

- AccB, Biotin carboxyl carrier protein (COG0511): DSM2777_RS05660 (WP_046459726.1, 153 aa)
- AccC, Biotin carboxylase (COG0439; EC 6.3.4.14): DSM2777_RS05655 (WP_046459727.1, 449 aa)
  N(6)-biotinyl-L-lysyl-[protein] + hydrogencarbonate + ATP = N(6)-carboxybiotinyl-L-lysyl-[protein] + ADP + phosphate + H(+)
- AccD, Acetyl-CoA carboxylase beta subunit (COG0777; EC 6.4.1.2): DSM2777_RS12345 (WP_061554097.1, 288 aa), DSM2777_RS18255 (WP_046457596.1, 302 aa)
  hydrogencarbonate + acetyl-CoA + ATP = malonyl-CoA + ADP + phosphate + H(+)
- FabD, Malonyl CoA-acyl carrier protein transacylase (COG0331; EC 2.3.1.39): DSM2777_RS12365 (WP_061554101.1, 310 aa), DSM2777_RS14720 (WP_046457446.1, 309 aa)
  holo-[ACP] + malonyl-CoA = malonyl-[ACP] + CoA
- FabH, 3-oxoacyl-[acyl-carrier-protein] synthase III (COG0332; EC 2.3.1.41;EC 2.3.1.180): DSM2777_RS14715 (WP_061554381.1, 316 aa)
  a fatty acyl-[ACP] + malonyl-[ACP] + H(+) = a 3-oxoacyl-[ACP] + holo-[ACP] + CO2; malonyl-[ACP] + acetyl-CoA + H(+) = 3-oxobutanoyl-[ACP] + CO2 + CoA
- FabG, 3-oxoacyl-[acyl-carrier-protein] reductase (COG1028; EC 1.1.1.100): DSM2777_RS00485 (WP_061552859.1, 202 aa), DSM2777_RS04060 (WP_074399229.1, 253 aa), DSM2777_RS05580 (WP_061553378.1, 257 aa), DSM2777_RS10675 (WP_057630164.1, 268 aa), DSM2777_RS11555 (WP_061554030.1, 245 aa), DSM2777_RS14725 (WP_040046512.1, 244 aa), DSM2777_RS15350 (WP_061554459.1, 259 aa), DSM2777_RS15475 (WP_046459102.1, 253 aa), DSM2777_RS15690 (WP_061554494.1, 253 aa), DSM2777_RS16530 (WP_061554586.1, 240 aa), DSM2777_RS18660 (WP_061555437.1, 252 aa)
  a (3R)-hydroxyacyl-[ACP] + NADP(+) = a 3-oxoacyl-[ACP] + NADPH + H(+)
- FabA, 3-hydroxymyristoyl/3-hydroxydecanoyl-[acyl carrier protein] dehydratase (COG0764; EC 4.2.1.59): DSM2777_RS07830 (WP_061553607.1, 151 aa), DSM2777_RS13750 (WP_061554249.1, 172 aa)
  a (3R)-hydroxyacyl-[ACP] = a (2E)-enoyl-[ACP] + H2O
- FabB, 3-oxoacyl-[acyl-carrier-protein] synthase (COG0304; EC 2.3.1.41): DSM2777_RS11540 (WP_061554027.1, 417 aa), DSM2777_RS14735 (WP_046457447.1, 413 aa), DSM2777_RS18325 (WP_061554788.1, 404 aa)
  a fatty acyl-[ACP] + malonyl-[ACP] + H(+) = a 3-oxoacyl-[ACP] + holo-[ACP] + CO2
- PaaJ, Acetyl-CoA acetyltransferase (COG0183; EC 2.3.1.9): DSM2777_RS01875 (WP_043490348.1, 387 aa), DSM2777_RS18405 (WP_046457619.1, 442 aa), DSM2777_RS20480 (WP_046459952.1, 401 aa)
  2 acetyl-CoA = acetoacetyl-CoA + CoA
- FadB, 3-hydroxyacyl-CoA dehydrogenase (COG1250; EC 1.1.1.35): DSM2777_RS01870 (WP_061553031.1, 734 aa), DSM2777_RS18400 (WP_061554795.1, 715 aa), DSM2777_RS20470 (WP_061555026.1, 514 aa)
  a (3S)-3-hydroxyacyl-CoA + NAD(+) = a 3-oxoacyl-CoA + NADH + H(+)
- CaiD, Enoyl-CoA hydratase/carnithine racemase (COG1024; EC 4.2.1.17;EC 4.2.1.149): DSM2777_RS01870 (WP_061553031.1, 734 aa), DSM2777_RS18400 (WP_061554795.1, 715 aa), DSM2777_RS20460 (WP_061555024.1, 257 aa), DSM2777_RS20465 (WP_061555025.1, 266 aa)
  (1) a 4-saturated-(3S)-3-hydroxyacyl-CoA = a (3E)-enoyl-CoA + H2O. (2) a (3S)-3-hydroxyacyl-CoA = a (2E)-enoyl-CoA + H2O; (R)-carnitinyl-CoA = crotonobetainyl-CoA + H2O
- CaiA, Acyl-CoA dehydrogenase (COG1960; EC 1.3.99.-): DSM2777_RS07990 (WP_061553622.1, 830 aa), DSM2777_RS16450 (WP_061554577.1, 411 aa), DSM2777_RS16455 (WP_061554578.1, 401 aa), DSM2777_RS23095 (WP_061555245.1, 544 aa)
- AcpP, Acyl carrier protein (COG0236): DSM2777_RS10295 (WP_061555375.1, 86 aa)
Not found in this genome: AccA (COG0825), FabI (COG0623)

Pathway or system: Fatty acids biosynthesis.
